Pathway: Nucleotide excision repair - Flavobacterium sangjuense
KEGG pathway fsn03420
Organism: Flavobacterium sangjuense (Prokaryotes > Bacteria > Bacteroidota > Flavobacterium)
Derived from the reference map by orthology, which does not show that the pathway is active here.
Class: Genetic Information Processing > Replication and repair

[Genes]
mfd (GS03_00721): Transcription-repair-coupling factor [K03723; EC 5.6.2.4]
uvrA_1 (GS03_01250): UvrABC system protein A [K03701]
uvrA_2 (GS03_01788): UvrABC system protein A [K03701]
uvrB (GS03_02635): UvrABC system protein B [K03702]
uvrC (GS03_00501): UvrABC system protein C [K03703]
pcrA (GS03_02317): ATP-dependent DNA helicase PcrA [K03657; EC 5.6.2.4]
polA (GS03_00328): DNA polymerase I [K02335; EC 2.7.7.7]
ligA (GS03_01905): DNA ligase [K01972; EC 6.5.1.2]
